A KEGG organism pathway
Organism: Vibrio ostreae (Prokaryotes > Bacteria > other Gammaproteobacteria > Vibrio)
Derived from the reference map by orthology, which does not show that the pathway is active here.
Only part of this genome's gene assignments is listed here.

Genes
ffs (KNV97_08525): signal recognition particle 4.5S RNA [K01983]
secA (KNV97_15730): preprotein translocase subunit SecA [K03070; EC 7.4.2.8]
secB (KNV97_20060): protein-export chaperone SecB [K03071]
secD (KNV97_03025): protein translocase subunit SecD [K03072]
secD (KNV97_15115): protein translocase subunit SecD [K03072]
secE (KNV97_17490): preprotein translocase subunit SecE [K03073]
secF (KNV97_03030): protein translocase subunit SecF [K03074]
secF (KNV97_15110): protein translocase subunit SecF [K03074]
secG (KNV97_21405): preprotein translocase subunit SecG [K03075]
secY (KNV97_20400): preprotein translocase subunit SecY [K03076]
lepB (KNV97_20990): signal peptidase I [K03100; EC 3.4.21.89]
lspA (KNV97_06210): signal peptidase II [K03101; EC 3.4.23.36]
lspA (KNV97_21625): signal peptidase II [K03101; EC 3.4.23.36]
ffh (KNV97_15920): signal recognition particle protein [K03106; EC 3.6.5.4]
ftsY (KNV97_19370): signal recognition particle-docking protein FtsY [K03110]
tatA (KNV97_19165): Sec-independent protein translocase subunit TatA [K03116]
tatB (KNV97_19170): Sec-independent protein translocase protein TatB [K03117]
tatC (KNV97_19175): twin-arginine translocase subunit TatC [K03118]
yajC (KNV97_15120): preprotein translocase subunit YajC [K03210]
yidC (KNV97_18675): membrane protein insertase YidC [K03217]

The pathway described above: Protein export - Vibrio ostreae
KEGG pathway vos03060
Class: Genetic Information Processing > Folding, sorting and degradation

The protein export is the active transport of proteins from the cytoplasm to the exterior of the cell, or to the periplasmic compartment in Gram-negative bacteria. The sec dependent pathway is the general protein export system that transports newly synthesized proteins into or across the cell membrane. The translocation channel is formed from a conserved trimeric membrane protein complex, called the Sec61/SecY complex. The twin-arginine translocation (Tat) pathway is another protein transport system that transports folded proteins in bacteria, archaea, and chloroplasts. Many Tat systems comprise three functionally different membrane proteins, TatA, TatB, and TatC, but TatA and TatE seem to have overlapping functions, with TatA having by far the more important role.
